Glycerol degradation via glycerol kinase pathway in Paenilisteria rocourtiae

Class: Polyol metabolism. Proteins placed by automatic annotation (unreviewed entries).

Sub-pathway: sn-glycerol 3-phosphate from glycerol
Step 1 of 1: glycerol kinase (EC 2.7.1.30). Genes: glpK (DFP96_104179, A0A4R6ZM94)
  glycerol + ATP = sn-glycerol 3-phosphate + ADP + H(+) [RHEA:21644]

Sub-pathway: glycerone phosphate from sn-glycerol 3-phosphate (anaerobic route)
Step 1 of 1: glycerol-3-phosphate dehydrogenase (EC 1.1.5.3). Genes: DFP96_10385 (A0A4R6ZPG6)
  a quinone + sn-glycerol 3-phosphate = dihydroxyacetone phosphate + a quinol [RHEA:18977]
